Organism: Eragrostis curvula
Source: MapMan bin assignment (PLAZA 5.0)

Genes assigned to this bin (1):
- EJB05_15057

MapMan bin: RNA processing > pre-mRNA splicing > U1/U2/U4/U5-associated Sm accessory ribonucleoprotein complex > component Sm-B
Identifier: 16.2.2.1
Parent bin: RNA processing > pre-mRNA splicing > U1/U2/U4/U5-associated Sm accessory ribonucleoprotein complex
